Organism: Magnolia biondii
Source: MapMan bin assignment (PLAZA 5.0)

Genes assigned to this bin (2):
- MBI02_g36351_MAGBIO
- MBI14_g22131_MAGBIO

MapMan bin: External stimuli response > light > red/far red light > substrate adaptor of phytochrome signalling SCF ubiquitin ligase (AFR)
Identifier: 26.1.1.5
Parent bin: External stimuli response > light > red/far red light
